Spermidine biosynthesis in Stackebrandtia endophytica

Class: Amine and polyamine biosynthesis. Proteins placed by automatic annotation (unreviewed entries).

Sub-pathway: spermidine from putrescine
Step 1 of 1: spermidine synthase (EC 2.5.1.16). Genes: speE (FB566_1984, A0A543AV55)
  S-adenosyl 3-(methylsulfanyl)propylamine + putrescine = S-methyl-5'-thioadenosine + spermidine + H(+) [RHEA:12721]
